Organism: Microvirga vignae. Proteins placed by automatic annotation (unreviewed entries).

Sub-pathway: glycine from L-serine
Step 1 of 1: glycine hydroxymethyltransferase (EC 2.1.2.1). Genes: glyA (AA309_01215, A0A0H1RI20)
  (6R)-5,10-methylene-5,6,7,8-tetrahydrofolate + glycine + H2O = (6S)-5,6,7,8-tetrahydrofolate + L-serine [RHEA:15481]

Pathway: glycine biosynthesis (amino-acid biosynthesis) in Microvirga vignae.
